A KEGG organism pathway
Organism: Thermobacillus composti (Prokaryotes > Bacteria > Bacilli > Thermobacillus)
Derived from the reference map by orthology, which does not show that the pathway is active here.

Genes
* Theco_1401: protein-export membrane protein, SecD/SecF family [K12257]
* Theco_0263: preprotein translocase, SecE subunit [K03073]
* Theco_3480: protein translocase, SecG subunit [K03075]
* Theco_0301: preprotein translocase, SecY subunit [K03076]
* Theco_2514: preprotein translocase, YajC subunit [K03210]
* Theco_3762: preprotein translocase subunit YidC [K03217]
* Theco_0174: preprotein translocase, SecA subunit [K03070; EC 7.4.2.8]
* Theco_2132: signal recognition particle-docking protein FtsY [K03110]
* Theco_2130: signal recognition particle protein [K03106; EC 3.6.5.4]
* Theco_0566: twin arginine-targeting protein translocase, TatA/E family [K03116]
* Theco_1398: twin arginine-targeting protein translocase, TatA/E family [K03116]
* Theco_0567: twin arginine targeting protein translocase subunit TatC [K03118]
* Theco_1397: twin arginine targeting protein translocase subunit TatC [K03118]

This pathway is Bacterial secretion system - Thermobacillus composti.
KEGG pathway tco03070
Class: Environmental Information Processing > Membrane transport
